# Biosynthesis of vancomycin group antibiotics - Acidimicrobium ferrooxidans
KEGG pathway afo01055
Organism: Acidimicrobium ferrooxidans (Prokaryotes > Bacteria > Actinomycetota > Acidimicrobium)
Projected from a reference pathway through KEGG orthologs, so not all of it need apply to this organism.
Only part of this genome's gene assignments is listed here.
Class: Metabolism > Metabolism of terpenoids and polyketides

Reactions:
* dTDP-glucose => dTDP-4-oxo-6-deoxy-D-glucose. dTDP-glucose <=> dTDP-4-oxo-6-deoxy-D-glucose + H2O (R06513, EC 4.2.1.46). Catalysed by dTDP-glucose 4,6-dehydratase: Afer_0734.
